mTOR signaling pathway - Esox lucius (northern pike)
KEGG pathway els04150
Organism: Esox lucius (northern pike) (Eukaryotes > Animals > Fishes > other Teleostei)
Derived from the reference map by orthology, which does not show that the pathway is active here.
Class: Environmental Information Processing > Signal transduction

## Interactions and regulation (reference wiring, genes placed by orthology)
* Key: -> activation, -| inhibition, => induced expression, =| repressed expression, --- binding, -+- dissociation, ..> indirect effect, -/- lost interaction, ... state change.
* L-Leucine -| sesn2
* sesn2 -| mios group (mios, seh1l, wdr24, wdr59, sec13, 105016481 [SEH1])
* mios group -| depdc5/nprl2/nprl3
* depdc5/nprl2/nprl3 -| rraga
* rraga --- rragcb/rragca/rragd
* L-Arginine -| castor1
* castor1 -| mios group
* castor1 --- castor2
* slc7a5/105013861 [SLC7A5] --- slc3a2b/105012097 [SLC3A2]/105029474 [SLC3A2]
* AMP -> prkaa2/prkaa1
* prkaa2/prkaa1 -> the complex of tsc1b/tsc1a/tsc2 + tbc1d7 (phosphorylation)
* prkaa2/prkaa1 -| mtor (phosphorylation)
* the complex of tsc1b/tsc1a/tsc2 + tbc1d7 -| rhebl1/rheb/105030778 [RHEB]
* rhebl1/rheb/105030778 [RHEB] -> mtor
* mtor --- mlst8; telo2; rptor; tti1
* mtor -> clip1b/clip1a; grb10b/105012411 [GRB10]; lpin1a/lpin2/zgc:123305; rps6kb1a/rps6kb1b/rps6kb2 (phosphorylation)
* mtor -| ulk1b/ulk1a/ulk2; eif4ebp1 (phosphorylation)
* telo2 --- tti1
* eif4ebp1 -| eif4e2rs1 group (eif4e2rs1, eif4e1c, eif4e1b, eif4e2, eif4eb, eif4ea)
* rps6kb1a/rps6kb1b/rps6kb2 -> eif4ba/eif4b; rps6 (phosphorylation)
* the complex of stk11/105011530 [STK11] + strada/stradb + cab39 -> prkaa2/prkaa1 (phosphorylation)
* slc38a9 -> lamtor1 group (lamtor1, lamtor2, lamtor3, lamtor4, lamtor5)
* lamtor1 group -> the complex of rraga + rragcb/rragca/rragd
* the complex of rraga + rragcb/rragca/rragd -> mtor
* atp6v1ab group (atp6v1ab, atp6v1b2b, atp6v1b2a, atp6v1c1a, atp6v1c2, atp6v1d, atp6v1e1a, atp6v1e1b, atp6v1f, atp6v1g1, atp6v1h, 105027670 [ATPeV1A], 105027720 [ATPeV1C]) -> lamtor1 group
* fnip1 --- flcn
* the complex of flcn + fnip1 -> the complex of rraga + rragcb/rragca/rragd
* skp2 -| rraga (ubiquitination)
* rnf152/106024875 [RNF152] -| rraga (ubiquitination)
* wnt1 group (wnt1, wnt2, wnt3, wnt3a, wnt4, wnt4b, wnt5a, wnt5b, wnt6b, wnt7bb, wnt7ba, wnt7aa, wnt8b, wnt9b, wnt9a, wnt10b, wnt10a, wnt11, wnt11f2, wnt16, 105007952 [WNT2], 105023682 [WNT2], 105024967 [WNT7], 105024433 [WNT8], 105024438 [WNT8]) -> the complex of fzd7a group (fzd7a, fzd1, fzd7b, fzd2, fzd3a, fzd4, fzd5, fzd8a, fzd6, fzd9b, fzd10, 105015733 [FZD3], 105017806 [FZD5_8], 105023147 [FZD5_8], 105023973 [FZD9_10]) + lrp6/lrp5
* the complex of fzd7a group + lrp6/lrp5 -> 105010801 [DVL]/105021138 [DVL]
* 105010801 [DVL]/105021138 [DVL] -| gsk3ba/105031009 [GSK3B]
* gsk3ba/105031009 [GSK3B] -> the complex of tsc1b/tsc1a/tsc2 + tbc1d7 (phosphorylation)
* tnfb -> tnfrsf1a/si:ch211-112c15.8
* tnfrsf1a/si:ch211-112c15.8 -> ikbkb
* ikbkb -| the complex of tsc1b/tsc1a/tsc2 + tbc1d7 (phosphorylation)
* fzd7a group --- lrp6/lrp5
* ddit4/105021424 [DDIT4] -> the complex of tsc1b/tsc1a/tsc2 + tbc1d7
* deptor/si:dkeyp-97e7.9 -| mtor
* ptenb/ptena -| Phosphatidylinositol-3,4,5-trisphosphate (phosphorylation)
* Phosphatidylinositol-3,4,5-trisphosphate -> pdpk1b
* pdpk1b -> akt1 group (akt1, akt3a, akt3b, akt2, 105017614 [AKT], 105024916 [AKT]) (phosphorylation)
* akt1 group -> chuk/105010696 [IKBKA]
* akt1 group -| akt1s1; the complex of tsc1b/tsc1a/tsc2 + tbc1d7 (phosphorylation)
* akt1s1 -| rptor; mtor
* chuk/105010696 [IKBKA] -> mtor (phosphorylation)
* mtor --- rictora/105025176 [RICTOR]
* mtor -> rhoa group (rhoa, rhoab, rhoaa, 105006799 [RHOA], 105023679 [RHOA]); prkcaa group (prkcaa, prkcab, prkcbb, prkcg, 105009402 [PRKCB]); sgk1/sgk2b/si:ch211-195b13.1 (phosphorylation)
* rictora/105025176 [RICTOR] --- mapkap1; prr5a/prr5l/105024892 [PRR5]
* igf1/105021727 [INS]/105025960 [INS] -> igf1rb group (igf1rb, igf1ra, 105005877 [INSR], 105022623 [INSR])
* igf1rb group -> grb2a/grb2b; si:ch73-335l21.1/si:ch211-284e13.4
* grb2a/grb2b -> sos2/105026828 [SOS]
* sos2/105026828 [SOS] -> hras/kras/zgc:55558
* hras/kras/zgc:55558 -> braf/raf1b/raf1a
* braf/raf1b/raf1a -> map2k1/map2k2a/map2k2b (phosphorylation)
* map2k1/map2k2a/map2k2b -> mapk1/mapk3 (phosphorylation)
* mapk1/mapk3 -> rps6ka1 group (rps6ka1, rps6ka2, rps6ka3b, rps6kal, 105027683 [RPS6KA]) (phosphorylation)
* mapk1/mapk3 -| the complex of tsc1b/tsc1a/tsc2 + tbc1d7 (phosphorylation)
* rps6ka1 group -| the complex of tsc1b/tsc1a/tsc2 + tbc1d7 (phosphorylation)
* si:ch73-335l21.1/si:ch211-284e13.4 -> pik3ca group (pik3ca, pik3cd, pik3cb, pik3r1, pik3r3b, pik3r2, zgc:158659, 105028918 [PIK3CA_B_D], 105021974 [PIK3R1_2_3], 105025378 [PIK3R1_2_3], 105026229 [PIK3R1_2_3]) (phosphorylation)
* pik3ca group -> Phosphatidylinositol-3,4,5-trisphosphate
* pik3ca group -> mtor (phosphorylation)
* grb10b/105012411 [GRB10] -| igf1rb group
* rps6kb1a/rps6kb1b/rps6kb2 -| si:ch73-335l21.1/si:ch211-284e13.4 (phosphorylation)

## Genes
* 105007952: protein Wnt-2b-A isoform X1 [K00182]
* 105023682: protein Wnt-2b-A [K00182]
* wnt2 (105029520): protein Wnt-2 isoform X1 [K00182]
* wnt3 (105007408): proto-oncogene Wnt-3 [K00312]
* wnt3a (105019726): protein Wnt-3a isoform X1 [K00312]
* wnt4 (105025459): protein Wnt-4 [K00408]
* wnt4b (105029960): protein Wnt-4 [K00408]
* wnt5a (105013994): protein Wnt-5a [K00444]
* wnt5b (105023092): protein Wnt-5b [K00444]
* wnt6b (105029531): protein Wnt-6 [K00445]
* wnt7bb (105018463): protein Wnt-7b isoform X1 [K00572]
* wnt7ba (105020262): protein Wnt-7b isoform X2 [K00572]
* 105024967: protein Wnt-7a [K00572]
* wnt7aa (105031608): protein Wnt-7a isoform X1 [K00572]
* wnt8b (105021419): protein Wnt-8b [K00714]
* 105024433: protein Wnt-8a isoform X1 [K00714]
* 105024438: protein Wnt-8a-like [K00714]
* zgc:158659 (105009929): phosphatidylinositol 4,5-bisphosphate 3-kinase catalytic subunit alpha isoform-like isoform X1 [K00922; EC 2.7.1.153]
* pik3ca (105025897): phosphatidylinositol 4,5-bisphosphate 3-kinase catalytic subunit alpha isoform [K00922; EC 2.7.1.153]
* pik3cd (105026926): phosphatidylinositol 4,5-bisphosphate 3-kinase catalytic subunit delta isoform isoform X1 [K00922; EC 2.7.1.153]
* 105028918: phosphatidylinositol 4,5-bisphosphate 3-kinase catalytic subunit alpha isoform [K00922; EC 2.7.1.153]
* pik3cb (105029118): phosphatidylinositol 4,5-bisphosphate 3-kinase catalytic subunit beta isoform isoform X3 [K00922; EC 2.7.1.153]
* wnt9b (105013207): protein Wnt-9b [K01064]
* wnt9a (105019734): protein Wnt-9a isoform X1 [K01064]
* ptenb (105006284): phosphatidylinositol 3,4,5-trisphosphate 3-phosphatase and dual-specificity protein phosphatase PTEN isoform X2 [K01110; EC 3.1.3.16, 3.1.3.48, 3.1.3.67]
* ptena (105010650): phosphatidylinositol 3,4,5-trisphosphate 3-phosphatase and dual-specificity protein phosphatase PTEN isoform X1 [K01110; EC 3.1.3.16, 3.1.3.48, 3.1.3.67]
* wnt10b (105013556): protein Wnt-10b [K01357]
* wnt10a (105029532): protein Wnt-10a [K01357]
* wnt11 (105010980): protein Wnt-11 [K01384]
* wnt11f2 (105025046): protein Wnt-11-like [K01384]
* wnt16 (105006926): protein Wnt-16 [K01558]
* atp6v1h (105007143): V-type proton ATPase subunit H isoform X3 [K02144]
* atp6v1ab (105021970): V-type proton ATPase catalytic subunit A [K02145; EC 7.1.2.2]
* 105027670: V-type proton ATPase catalytic subunit A [K02145; EC 7.1.2.2]
* atp6v1b2b (105015184): V-type proton ATPase subunit B, brain isoform [K02147]
* atp6v1b2a (105023224): V-type proton ATPase subunit B, brain isoform [K02147]
* atp6v1c1a (105019208): V-type proton ATPase subunit C 1 isoform X1 [K02148]
* atp6v1c2 (105023318): V-type proton ATPase subunit C 1-B-like [K02148]
* 105027720: V-type proton ATPase subunit C 1-A [K02148]
* atp6v1d (105017698): V-type proton ATPase subunit D [K02149]
* atp6v1e1a (105018114): V-type proton ATPase subunit E 1 [K02150]
* atp6v1e1b (105030149): V-type proton ATPase subunit E 1 [K02150]
* atp6v1f (105020168): V-type proton ATPase subunit F [K02151]
* atp6v1g1 (105015130): V-type proton ATPase subunit G 1 [K02152]
* fzd2 (105013360): frizzled-2 [K02235]
* 105015733: frizzled-3 [K02329]
* fzd3a (105028098): frizzled-3 isoform X2 [K02329]
* 105010801: segment polarity protein dishevelled homolog DVL-2 isoform X1 [K02353]
* 105021138: segment polarity protein dishevelled homolog DVL-3 [K02353]
* fzd4 (105024069): frizzled-4 [K02354]
* fzd5 (105016263): frizzled-5 [K02375]
* 105017806: frizzled-8 [K02375]
* fzd8a (105019437): frizzled-8 [K02375]
* 105023147: frizzled-5 [K02375]
* fzd6 (105027096): frizzled-6 [K02376]
* fzd7a (105007012): frizzled-7-A-like [K02432]
* fzd1 (105012657): frizzled-1 [K02432]
* fzd1 (105019177): frizzled-1 [K02432]
* fzd7b (105019954): frizzled-7-A-like [K02432]
* pik3r1 (105015144): phosphatidylinositol 3-kinase regulatory subunit alpha isoform X1 [K02649]
* 105021974: phosphatidylinositol 3-kinase regulatory subunit gamma [K02649]
* pik3r3b (105024545): phosphatidylinositol 3-kinase regulatory subunit gamma isoform X1 [K02649]
* 105025378: phosphatidylinositol 3-kinase regulatory subunit alpha [K02649]
* 105026229: phosphatidylinositol 3-kinase regulatory subunit gamma isoform X1 [K02649]
* pik3r2 (109614581): phosphatidylinositol 3-kinase regulatory subunit gamma-like isoform X1 [K02649]
* prkcaa (105021568): protein kinase C alpha type isoform X1 [K02677; EC 2.7.11.13]
* prkcab (105026133): protein kinase C alpha type isoform X1 [K02677; EC 2.7.11.13]
* hras (105018344): GTPase HRas [K02833]
* fzd9b (105012616): frizzled-9-like [K02842]
* 105023973: frizzled-9 [K02842]
* fzd10 (105025197): frizzled-10 [K02842]
* rps6 (105030947): 40S ribosomal protein S6 [K02991]
* lrp6 (105026524): low-density lipoprotein receptor-related protein 6 isoform X1 [K03068]
* lrp5 (105026612): low-density lipoprotein receptor-related protein 5 [K03068]
* gsk3ba (105027876): glycogen synthase kinase-3 beta isoform X1 [K03083; EC 2.7.11.26]
* 105031009: glycogen synthase kinase-3 beta isoform X1 [K03083; EC 2.7.11.26]
* sos2 (105025539): son of sevenless homolog 2 [K03099]
* 105026828: son of sevenless [K03099]
* tnfb (105031348): tumor necrosis factor-like [K03156]
* si:ch211-112c15.8 (105013803): tumor necrosis factor receptor superfamily member 1A [K03158]
* tnfrsf1a (105019071): tumor necrosis factor receptor superfamily member 1A [K03158]
* wnt1 (105013565): proto-oncogene Wnt-1 [K03209]
* eif4ba (105023878): eukaryotic translation initiation factor 4B isoform X1 [K03258]
* eif4b (105024774): eukaryotic translation initiation factor 4B isoform X1 [K03258]
* eif4e2rs1 (105007409): eukaryotic translation initiation factor 4E type 2 [K03259]
* eif4e1c (105010612): eukaryotic translation initiation factor 4E-like isoform X1 [K03259]
* eif4e1b (105010873): eukaryotic translation initiation factor 4E-1B isoform X1 [K03259]
* eif4e2 (105020966): eukaryotic translation initiation factor 4E type 2 isoform X2 [K03259]
* eif4eb (105023310): eukaryotic translation initiation factor 4E-1A isoform X1 [K03259]
* eif4ea (105027498): eukaryotic translation initiation factor 4E-1A isoform X1 [K03259]
* skp2 (105025175): S-phase kinase-associated protein 2 [K03875]
* grb2a (105012273): growth factor receptor-bound protein 2 isoform X1 [K04364]
* grb2b (105013161): growth factor receptor-bound protein 2 [K04364]
* braf (105006078): serine/threonine-protein kinase B-raf isoform X1 [K04365; EC 2.7.11.1]
* raf1b (105013076): RAF proto-oncogene serine/threonine-protein kinase isoform X2 [K04366; EC 2.7.11.1]
* raf1a (105029139): RAF proto-oncogene serine/threonine-protein kinase-like isoform X1 [K04366; EC 2.7.11.1]
* map2k1 (105006978): dual specificity mitogen-activated protein kinase kinase 1 [K04368; EC 2.7.12.2]
* map2k2a (105011557): dual specificity mitogen-activated protein kinase kinase 2 [K04369; EC 2.7.12.2]
* map2k2b (105020581): dual specificity mitogen-activated protein kinase kinase 2-like [K04369; EC 2.7.12.2]
* lamtor3 (105023295): ragulator complex protein LAMTOR3 [K04370]
* mapk1 (105006515): mitogen-activated protein kinase 1 [K04371; EC 2.7.11.24]
* mapk3 (105012809): mitogen-activated protein kinase 1 [K04371; EC 2.7.11.24]
* rps6ka1 (105006544): ribosomal protein S6 kinase alpha-1 isoform X1 [K04373; EC 2.7.11.1]
* rps6ka2 (105021344): ribosomal protein S6 kinase alpha-2 isoform X1 [K04373; EC 2.7.11.1]
* rps6ka3b (105021995): ribosomal protein S6 kinase alpha-3 isoform X2 [K04373; EC 2.7.11.1]
* 105027683: ribosomal protein S6 kinase alpha-3 isoform X2 [K04373; EC 2.7.11.1]
* rps6kal (105030211): ribosomal protein S6 kinase alpha-6 isoform X1 [K04373; EC 2.7.11.1]
* akt1 (105015651): RAC-alpha serine/threonine-protein kinase [K04456; EC 2.7.11.1]
* 105017614: RAC-alpha serine/threonine-protein kinase isoform X1 [K04456; EC 2.7.11.1]
* akt3a (105021234): RAC-gamma serine/threonine-protein kinase isoform X1 [K04456; EC 2.7.11.1]
* akt3b (105021541): RAC-gamma serine/threonine-protein kinase [K04456; EC 2.7.11.1]
* akt2 (105023568): RAC-beta serine/threonine-protein kinase isoform X1 [K04456; EC 2.7.11.1]
* 105024916: RAC-beta serine/threonine-protein kinase [K04456; EC 2.7.11.1]
* chuk (105006906): inhibitor of nuclear factor kappa-B kinase subunit alpha [K04467; EC 2.7.11.10]
* 105010696: inhibitor of nuclear factor kappa-B kinase subunit alpha [K04467; EC 2.7.11.10]
* 105006799: rho-related GTP-binding protein RhoA-A [K04513]
* rhoa (105016855): ras homolog family member A [K04513]
* 105023679: rho-related GTP-binding protein RhoA-D [K04513]
* rhoab (105025252): transforming protein RhoA [K04513]
* rhoaa (105026930): rho-related GTP-binding protein RhoA-C [K04513]
* 105021727: insulin [K04526]
* 105025960: insulin [K04526]
* 105005877: insulin receptor isoform X1 [K04527; EC 2.7.10.1]
* 105022623: insulin receptor [K04527; EC 2.7.10.1]
* rps6kb1a (105010995): ribosomal protein S6 kinase beta-1 [K04688; EC 2.7.11.1]
* rps6kb1b (105022224): ribosomal protein S6 kinase beta-1 [K04688; EC 2.7.11.1]
* rps6kb2 (105030187): ribosomal protein S6 kinase beta-2 [K04688; EC 2.7.11.1]
* igf1rb (105016672): insulin-like growth factor 1 receptor [K05087; EC 2.7.10.1]
* igf1ra (105023472): insulin-like growth factor 1 receptor [K05087; EC 2.7.10.1]
* igf1 (105030158): insulin-like growth factor I isoform X1 [K05459]
* pdpk1b (105021296): 3-phosphoinositide-dependent protein kinase 1 isoform X1 [K06276; EC 2.7.11.1]
* 105012097: 4F2 cell-surface antigen heavy chain isoform X1 [K06519]
* slc3a2b (105028069): 4F2 cell-surface antigen heavy chain [K06519]
* 105029474: 4F2 cell-surface antigen heavy chain [K06519]
* prkaa2 (105011784): 5'-AMP-activated protein kinase catalytic subunit alpha-2 isoform X1 [K07198; EC 2.7.11.31]
* prkaa1 (105015246): 5'-AMP-activated protein kinase catalytic subunit alpha-1 [K07198; EC 2.7.11.31]
* mtor (105013925): serine/threonine-protein kinase mTOR isoform X1 [K07203; EC 2.7.11.1]
* rptor (105021612): regulatory-associated protein of mTOR isoform X1 [K07204]
* eif4ebp1 (105027007): eukaryotic translation initiation factor 4E-binding protein 2-like [K07205]
* tsc1b (105024185): hamartin isoform X1 [K07206]
* tsc1a (105027820): tuberous sclerosis 1 [K07206]
* tsc2 (105031540): tuberin isoform X1 [K07207]
* rhebl1 (105017211): GTPase RhebL1 [K07208]
* rheb (105025720): GTP-binding protein Rheb [K07208]
* 105030778: Ras homolog enriched in brain [K07208]
* ikbkb (105014298): inhibitor of nuclear factor kappa-B kinase subunit beta [K07209; EC 2.7.11.10]
* 105011530: serine/threonine-protein kinase STK11 isoform X2 [K07298; EC 2.7.11.1]
* stk11 (105020679): serine/threonine-protein kinase STK11 [K07298; EC 2.7.11.1]
* kras (105022136): GTPase KRas isoform X1 [K07827]
* zgc:55558 (105029053): GTPase HRas-like [K07827]
* mlst8 (105031210): target of rapamycin complex subunit LST8 [K08266]
* rictora (105014416): rapamycin-insensitive companion of mTOR isoform X3 [K08267]
* 105025176: rapamycin-insensitive companion of mTOR isoform X2 [K08267]
* ulk2 (105023805): serine/threonine-protein kinase ULK2 isoform X1 [K08269; EC 2.7.11.1]
* ddit4 (105009082): DNA damage-inducible transcript 4 protein [K08270]
* 105021424: DNA damage-inducible transcript 4 protein-like [K08270]
* strada (105012977): STE20-related kinase adapter protein alpha isoform X1 [K08271]
* cab39 (105029120): calcium-binding protein 39 [K08272]
* flcn (105019009): folliculin [K09594]
* clip1b (105014793): CAP-Gly domain-containing linker protein 1 isoform X1 [K10421]
* clip1a (105026127): CAP-Gly domain-containing linker protein 1 isoform X1 [K10421]
* telo2 (105021267): telomere length regulation protein TEL2 homolog isoform X1 [K11137]
* si:ch211-195b13.1 (105012349): serine/threonine-protein kinase Sgk1 [K13302; EC 2.7.11.1]
* sgk1 (105018004): serine/threonine-protein kinase Sgk1 isoform X3 [K13302; EC 2.7.11.1]
* sgk2b (105018926): serine/threonine-protein kinase Sgk1 [K13302; EC 2.7.11.1]
* 105013861: large neutral amino acids transporter small subunit 1 isoform X1 [K13780]
* slc7a5 (105018518): large neutral amino acids transporter small subunit 1 [K13780]
* sec13 (105005644): protein SEC13 homolog [K14004]
* seh1l (105006555): nucleoporin SEH1 isoform X1 [K14299]
* 105016481: nucleoporin SEH1 isoform X1 [K14299]
* slc38a9 (105021800): sodium-coupled neutral amino acid transporter 9 [K14995]
* rnf152 (105019403): E3 ubiquitin-protein ligase RNF152 [K15705; EC 2.3.2.27]
* 106024875: E3 ubiquitin-protein ligase RNF152 [K15705; EC 2.3.2.27]
* lpin1a (105015833): phosphatidate phosphatase LPIN1 isoform X1 [K15728; EC 3.1.3.4]
* zgc:123305 (105016745): phosphatidate phosphatase LPIN2 isoform X1 [K15728; EC 3.1.3.4]
* lpin2 (105019335): phosphatidate phosphatase LPIN2 isoform X2 [K15728; EC 3.1.3.4]
* lpin2 (105030197): phosphatidate phosphatase LPIN2 isoform X4 [K15728; EC 3.1.3.4]
* si:ch73-335l21.1 (105020633): insulin receptor substrate 1 [K16172]
* si:ch211-284e13.4 (105023953): insulin receptor substrate 1 [K16172]
* akt1s1 (105012938): proline-rich AKT1 substrate 1 [K16184]
* rraga (105026972): ras-related GTP-binding protein A [K16185]
* rragcb (105012575): ras-related GTP-binding protein C [K16186]
* rragca (105019296): ras-related GTP-binding protein C [K16186]
* rragd (105026084): ras-related GTP-binding protein D [K16186]
* lamtor5 (105029190): ragulator complex protein LAMTOR5 [K16344]
* stradb (105023168): STE20-related kinase adapter protein beta isoform X1 [K17532]
* 105009402: protein kinase C beta type-like isoform X4 [K19662; EC 2.7.11.13]
* prkcbb (105030718): protein kinase C beta type isoform X2 [K19662; EC 2.7.11.13]
* prkcg (105019084): protein kinase C alpha type [K19663; EC 2.7.11.13]
* 105012411: growth factor receptor-bound protein 10 isoform X1 [K20064]
* grb10b (105025917): growth factor receptor-bound protein 10 isoform X1 [K20064]
* sesn2 (105012429): sestrin 2 [K20394]
* tbc1d7 (105011944): TBC1 domain family member 7 [K20396]
* lamtor1 (105024059): ragulator complex protein LAMTOR1 [K20397]
* lamtor2 (105031459): ragulator complex protein LAMTOR2 [K20398]
* lamtor4 (105020166): ragulator complex protein LAMTOR4 [K20399]
* fnip1 (105028266): folliculin-interacting protein 1 [K20400]
* deptor (105016530): DEP domain-containing mTOR-interacting protein [K20402]
* si:dkeyp-97e7.9 (105017380): DEP domain-containing mTOR-interacting protein-like isoform X1 [K20402]
* tti1 (105022763): TELO2-interacting protein 1 homolog isoform X1 [K20403]
* depdc5 (105014975): GATOR complex protein DEPDC5 isoform X1 [K20404]
* nprl2 (105025411): GATOR complex protein NPRL2 [K20405]
* nprl3 (105013377): GATOR complex protein NPRL3 isoform X1 [K20406]
* mios (105021886): GATOR complex protein MIOS [K20407]
* wdr24 (105021286): GATOR complex protein WDR24 [K20408]
* wdr59 (105028848): GATOR complex protein WDR59 isoform X1 [K20409]
* mapkap1 (105024008): target of rapamycin complex 2 subunit MAPKAP1 [K20410]
* prr5a (105022163): proline-rich protein 5-like isoform X1 [K20411]
* 105024892: proline-rich protein 5 isoform X1 [K20411]
* prr5l (105026609): proline-rich protein 5-like [K20411]
* ulk1b (105014825): serine/threonine-protein kinase ULK1 isoform X1 [K21357; EC 2.7.11.1]
* ulk1a (105024833): serine/threonine-protein kinase ULK1 isoform X2 [K21357; EC 2.7.11.1]
* castor1 (105024681): cytosolic arginine sensor for mTORC1 subunit 1 [K23080]
* castor2 (105010759): cytosolic arginine sensor for mTORC1 subunit 2 [K23081]
